Generation of superoxide radicals

Organism: Cannabis sativa
Source: Plant Reactome R-CSC-9607185

Inferred computationally, by protein orthology, from the curated rice pathway; names of forms and residue numbers follow that pathway's proteins.

Part of: Reactive oxygen species (ROS) homeostasis

Steps (the source gives no order):

Reaction 1: RBOH generate superoxide from oxygen in plastid
Reaction: NADPH [plastid stroma] + 2 O2 [plastid] → H+ [plastid stroma] + NADP+ [plastid stroma] + 2 O2.- [chloroplast]
Catalysed by: RBOH / NADPH oxidase [chloroplast thylakoid membrane], superoxide-generating NAD(P)H oxidase activity (EC 1.6.3)
Where:
  O2.- = superoxide
  RBOH / NADPH oxidase = any of RBOHE, RBOHF
Leads on, in another pathway, to: Superoxide dismutase plastid (in Removal of superoxide radicals)

Reaction 2: RBOHs generate superoxide from oxygen during respiration in the mitochondria
Reaction: NADPH + 2 O2 → H+ + NADP+ + 2 O2.-
Location: mitochondrial matrix
Catalysed by: RBOH / NADPH oxidases [mitochondrion], superoxide-generating NAD(P)H oxidase activity (EC 1.6.3)
Where:
  RBOH / NADPH oxidases = any of evm.TU.05.1966, LOC115705423
Leads on, in another pathway, to: Superoxide dismutase mt (in Removal of superoxide radicals)

Reaction 3: RBOHs generate superoxide from oxygen in plasma membrane
Reaction: O2 + NADPH → NADP+ + H+ + O2.-
Location: cytosol
Catalysed by: Homologues of RBOHH [plasma membrane], superoxide-generating NAD(P)H oxidase activity (EC 1.6.3)
Where:
  Homologues of RBOHH = any of evm.TU.06.1360, LOC115719438
Leads on, in another pathway, to: Superoxide dismutase cytosol (in Removal of superoxide radicals)

Reaction 4: Phosphorylation of RBOHH
Reaction: ATP [cytosol] + Homologues of RBOHH [plasma membrane] → ADP [cytosol] + Homologues of phospho-RBOHH [plasma membrane]
Catalysed by: CPK 5/13 [cytosol], obsolete calcium-dependent protein kinase activity
Where:
  Homologues of phospho-RBOHH = any of phospho-evm.TU.06.1360, phospho-evm.TU.06.1356 (LOC115719438)
  phospho-evm.TU.06.1360: with phosphorylated residue
  phospho-evm.TU.06.1356 (LOC115719438): with phosphorylated residue
  CPK 5/13 = any of CPK13, CPK5

Reaction 5: peroxidase (ROS generating) activity in extracellular matrix
Reaction: 2 H2O + 2 phenoxyl radical of a phenolic donor → H2O2 + 2 phenolic donor
Location: extracellular region
Where:
  phenoxyl radical of a phenolic donor = phenolic radical donor
Leads on, in another pathway, to: peroxidase (oxidase) activity in extracellular matrix (in Removal of superoxide radicals)

Reaction 6: Expression of peroxidases
Outputs: OsPRX95 (evm.TU.02.2865)
Location: extracellular region
Positive regulators: EGT2TF complex [nucleoplasm]
Where:
  EGT2TF complex = complex of 8 LOC115700584

Members (6): LOC115700584, LOC115705423, LOC115719438, evm.TU.02.2865, evm.TU.05.1966, evm.TU.06.1360
Oryza sativa Japonica Group genes: CPK13, CPK5, RBOHE, RBOHF